Organism: Anopheles minimus. Proteins placed by automatic annotation (unreviewed entries).

Member: cytochrome-c oxidase (EC 7.1.1.9). Genes: COI (D8UXQ3)
  4 Fe(II)-[cytochrome c] + O2 + 8 H(+)(in) = 4 Fe(III)-[cytochrome c] + 2 H2O + 4 H(+)(out) [RHEA:11436]
Other members. Genes: AMIN001365 (A0A182VTH4), AMIN004786 (A0A182W375), AMIN006351 (A0A182W7M8), AMIN010261 (A0A182WIQ7), AMIN015967 (A0A1Y9IWA2)

Pathway: oxidative phosphorylation (energy metabolism) in Anopheles minimus.
